Pathway: C5-Branched dibasic acid metabolism - Streptomyces yunnanensis
KEGG pathway syun00660
Organism: Streptomyces yunnanensis (Prokaryotes > Bacteria > Actinomycetota > Streptomyces)
The steps and any description are KEGG's general ones. This genome's genes are matched to them by orthology.
Class: Metabolism > Carbohydrate metabolism

[Isoleucine biosynthesis, pyruvate => 2-oxobutanoate (module M00535, partly present)]
(1) Pyruvate => (R)-2-Methylmalate. Reaction R07399. No gene is listed for this step.
(2) (R)-2-Methylmalate <=> 2-Methylmaleate. (R)-2-Methylmalate <=> 2-Methylmaleate + H2O (R03896, EC 4.2.1.35). Catalysed by 3-isopropylmalate/(R)-2-methylmalate dehydratase large subunit: leuC (MOV08_12355), leuC (MOV08_13685); 3-isopropylmalate/(R)-2-methylmalate dehydratase small subunit: leuD (MOV08_12350), leuD (MOV08_13680).
(3) 2-Methylmaleate <=> D-erythro-3-Methylmalate. 2-Methylmaleate + H2O <=> D-erythro-3-Methylmalate (R03898, EC 4.2.1.35). Catalysed by 3-isopropylmalate/(R)-2-methylmalate dehydratase large subunit: leuC; 3-isopropylmalate/(R)-2-methylmalate dehydratase small subunit: leuD.
(4) D-erythro-3-Methylmalate <=> 2-Oxobutanoate. 2-Oxobutanoate + CO2 + NADH + H+ <=> D-erythro-3-Methylmalate + NAD+ (R00994, EC 1.1.1.85). Catalysed by 3-isopropylmalate dehydrogenase: MOV08_13850.

[Further reactions]
* Pyruvate => Parapyruvate. Parapyruvate <=> 2 Pyruvate (R00008, EC 4.1.3.17). Catalysed by 4-hydroxy-4-methyl-2-oxoglutarate aldolase: MOV08_03820.
* Pyruvate => (S)-2-Acetolactate. (S)-2-Acetolactate + CO2 <=> 2 Pyruvate (R00226, EC 2.2.1.6). Catalysed by acetolactate synthase I/II/III large subunit: MOV08_13905; acetolactate synthase I/III small subunit: ilvN (MOV08_13900).
* Propanoyl-CoA + Glyoxylate <=> L-erythro-3-Methylmalyl-CoA (R00934, EC 4.1.3.24). Catalysed by malyl-CoA/(S)-citramalyl-CoA lyase: MOV08_22140.
* Itaconate <=> Itaconyl-CoA. ATP + Itaconate + CoA <=> ADP + Orthophosphate + Itaconyl-CoA (R02404, EC 6.2.1.5). Catalysed by succinyl-CoA synthetase alpha subunit: sucD (MOV08_17255); succinyl-CoA synthetase beta subunit: sucC (MOV08_17260).
* Itaconyl-CoA <=> Itaconate. Succinyl-CoA + Itaconate <=> Succinate + Itaconyl-CoA (R02407, EC 2.8.3.-). Catalysed by itaconate CoA-transferase: MOV08_04785.
* (3S)-Citramalyl-CoA <=> Pyruvate. (3S)-Citramalyl-CoA <=> Acetyl-CoA + Pyruvate (R00237, EC 4.1.3.25). Catalysed by malyl-CoA/(S)-citramalyl-CoA lyase: MOV08_22140.
* (S)-2-Methylmalate <=> (3S)-Citramalyl-CoA. Succinyl-CoA + (S)-2-Methylmalate <=> Succinate + (3S)-Citramalyl-CoA (R03154, EC 2.8.3.22). Catalysed by itaconate CoA-transferase: MOV08_04785.
